3-deoxy-D-manno-octulosonate biosynthesis in Parvularcula marina

Class: Carbohydrate biosynthesis. Proteins placed by automatic annotation (unreviewed entries).

Sub-pathway: 3-deoxy-D-manno-octulosonate from D-ribulose 5-phosphate
Step 2 of 3: 3-deoxy-8-phosphooctulonate synthase (EC 2.5.1.55). Genes: kdsA (DX908_15095, A0A371R827)
  D-arabinose 5-phosphate + phosphoenolpyruvate + H2O = 3-deoxy-alpha-D-manno-2-octulosonate-8-phosphate + phosphate [RHEA:14053]
